Pyridoxal 5'-phosphate biosynthesis in Thermococcus celer Vu 13 = JCM 8558

Class: Cofactor biosynthesis. Proteins placed by automatic annotation (unreviewed entries).

Member: pyridoxal 5'-phosphate synthase (glutamine hydrolyzing) (EC 4.3.3.6). Genes: pdxS (A3L02_01385, A0A218P072)
  aldehydo-D-ribose 5-phosphate + D-glyceraldehyde 3-phosphate + L-glutamine = pyridoxal 5'-phosphate + L-glutamate + phosphate + 3 H2O + H(+) [RHEA:31507]
Member: pyridoxal 5'-phosphate synthase (glutamine hydrolyzing) (EC 4.3.3.6); glutaminase (EC 3.5.1.2). Genes: pdxT (A3L02_01390, A0A218P052)
  aldehydo-D-ribose 5-phosphate + D-glyceraldehyde 3-phosphate + L-glutamine = pyridoxal 5'-phosphate + L-glutamate + phosphate + 3 H2O + H(+) [RHEA:31507]
  L-glutamine + H2O = L-glutamate + NH4(+) [RHEA:15889]
